AGORA2 Parvimonas micra ATCC 33270: Arginine and proline metabolism
Organism: Parvimonas micra ATCC 33270
5 reactions and 4 genes.
Reactions are grouped by the subsystem they have in other AGORA2 strains.

1. Arginine deiminase (ARGDA), EC 3.5.3.6
   L-arginine + H2O => L-citrulline + Ammonium  (cytoplasm)
   Genes: 411465.1.peg.401

2. Carbamate kinase (CBMK)
   ATP + CO2 + Ammonium => ADP + Carbamoyl phosphate + 2 H+  (cytoplasm)
   Genes: 411465.1.peg.56

3. methylthioadenosine nucleosidase (MTAN), EC 3.2.2.16
   5-Methylthioadenosine + H2O => 5-Methylthio-D-ribose + Adenine  (cytoplasm)
   Genes: 411465.1.peg.440

4. Spermidine acetyltransferase (SPMDAT1), EC 2.3.1.57
   Acetyl-CoA + Spermidine => N(1)-acetylspermidinium(2+) + CoA + H+  (cytoplasm)
   Genes: 411465.1.peg.110

5. Spermidine acetyltransferase (N8) (SPMDAT2), EC 2.3.1.57, 2.6.1.29
   Acetyl-CoA + Spermidine => CoA + H+ + N(8)-acetylspermidinium(2+)  (cytoplasm)
   Genes: 411465.1.peg.110

Genes: 411465.1.peg.401, 411465.1.peg.56, 411465.1.peg.440, 411465.1.peg.110